Organism: Caballeronia telluris. Proteins placed by automatic annotation (unreviewed entries).

Other members. Genes: AWB66_02463 (A0A158HMW1)

Pathway: L-methionine biosynthesis via salvage pathway (amino-acid biosynthesis) in Caballeronia telluris.
